Glycine cleavage in Candidatus Steffania adelgidicola

Genome GCF_020541225.1 (Gammaproteobacteria); 1 of 5 orthologous groups present.

- Lpd, Dihydrolipoyl dehydrogenase (COG1249; EC 1.8.1.4): GFK82_RS03385 (WP_226811300.1, 475 aa)
Not found in this genome: GcvP1 (COG0403), GcvP2 (COG1003), GcvT (COG0404), GcvH (COG0509)
